7,8-dihydroneopterin triphosphate biosynthesis in Gillisia hiemivivida

Class: Cofactor biosynthesis. Proteins placed by automatic annotation (unreviewed entries).

Sub-pathway: 7,8-dihydroneopterin triphosphate from GTP
Step 1 of 1: GTP cyclohydrolase I (EC 3.5.4.16). Genes: folE (ES724_16175, A0A5C6ZNV4), folE (ES724_03220, A0A5C6ZWS7), folE (ES724_07050, A0A5C6ZYF2)
  GTP + H2O = 7,8-dihydroneopterin 3'-triphosphate + formate + H(+) [RHEA:17473]
